Organism: Panicum virgatum
Source: SwitchgrassCyc enzyme list, placed on PMN pathways by enzyme name (computationally predicted pathway/genome database)

Reactions in order:
1. 5 H+ [in] + NADH [in] + a ubiquinone <=> 4 H+ [out] + NAD+ [in] + a ubiquinol (EC 7.1.1.2; location: inner membrane (sensu Gram-negative Bacteria))
   enzyme: NADH:ubiquinone oxidoreductase (H+-transporting), encoded by Pavir.9NG204219, Pavir.2NG386100, Pavir.9NG152546, Pavir.J683412, Pavir.J684212, Pavir.J684412, Pavir.J684612, Pavir.J684812, Pavir.J685512, Pavir.J685712, Pavir.4KG103800, Pavir.4KG104115, Pavir.J683578, Pavir.J668200, Pavir.J668301, Pavir.J668401, Pavir.J669101, Pavir.2KG411726, Pavir.6NG137800, Pavir.2KG513100, Pavir.2KG283332, Pavir.6NG351500, Pavir.2KG562500, Pavir.6NG359900, Pavir.6NG340900, Pavir.2KG265474, Pavir.J010728, Pavir.J012963, Pavir.J014751, Pavir.J022797, Pavir.J026373, Pavir.J029055, Pavir.J029949, Pavir.J030843, Pavir.J031737, Pavir.J032631, Pavir.J033972, Pavir.J035760, Pavir.J037101, Pavir.J064512, Pavir.J112136, Pavir.J219601, Pavir.J219801, Pavir.J220801, Pavir.J221001, Pavir.J221301, Pavir.J221601, Pavir.1NG247000, Pavir.2KG332402, Pavir.2KG562700, Pavir.1NG558100, Pavir.1NG381619, Pavir.2KG564700, Pavir.2KG444500, Pavir.5NG586781, Pavir.5NG479300, Pavir.5NG588800, Pavir.3NG079645, Pavir.5NG194200, Pavir.5NG356200, Pavir.5NG479600, Pavir.5NG633400, Pavir.9KG031612, Pavir.9KG307192, Pavir.9KG419800, Pavir.3NG258077, Pavir.9KG046700, Pavir.9KG643600, Pavir.3NG258270, Pavir.9KG233600, Pavir.6KG082835, Pavir.6KG354700, Pavir.6KG405900, Pavir.6KG269200, Pavir.6KG409400, Pavir.9KG307600, Pavir.9KG311163, Pavir.9KG312900, Pavir.3KG447500, Pavir.6KG083470, Pavir.6KG115735, Pavir.J683528, Pavir.J683628, Pavir.3KG377299, Pavir.3KG353300, Pavir.1KG290800, Pavir.1KG147754, Pavir.1KG319300, Pavir.1KG543600, Pavir.5KG765900, Pavir.J683218, Pavir.J683518, Pavir.J683549, Pavir.5KG469100, Pavir.5KG766600, Pavir.5KG292400, Pavir.5KG212300, Pavir.9NG723600, Pavir.9NG612900, Pavir.5KG170028, Pavir.9NG204146, Pavir.8NG245001, Pavir.9NG723300, Pavir.5KG247900, Pavir.5KG269000, Pavir.5KG523214, Pavir.2NG362000, Pavir.2NG409700, Pavir.9NG759177, Pavir.J683438, Pavir.J683638, Pavir.J683838, Pavir.2NG566800, Pavir.9NG366900, Pavir.2NG607300, Pavir.2NG524200, Pavir.9NG074300, Pavir.9NG819200, Pavir.9NG137700, Pavir.2NG609400, Pavir.9NG362614, Pavir.2NG498200, Pavir.9NG723400, Pavir.2NG166103, Pavir.9NG155100, Pavir.4NG159062
   enzyme: NADH:ubiquinone oxidoreductase, encoded by Pavir.2NG534600, Pavir.4KG391600, Pavir.4KG227900, Pavir.6NG036000, Pavir.2KG490200, Pavir.1NG022900, Pavir.5NG531200, Pavir.5NG571600, Pavir.6KG036200, Pavir.5KG573500, Pavir.5KG692400, Pavir.5KG612542, Pavir.4NG289100, Pavir.4NG089600
2. 2 ubiquinol + dioxygen [in] => 2 ubiquinone + 2 H2O [in] (EC 1.10.3.11)
   enzyme: ubiquinol:oxygen oxidoreductase, encoded by Pavir.7KG299500, Pavir.7KG299700, Pavir.7KG386900, Pavir.7KG332300, Pavir.1NG441700, Pavir.1KG464600, Pavir.1KG139300, Pavir.7NG319500, Pavir.7NG431400, Pavir.7NG319800, Pavir.7NG319900
3. a ubiquinone + succinate [in] => a ubiquinol + fumarate [in] (EC 1.3.5.1; location: inner membrane (sensu Gram-negative Bacteria))
   no enzyme is linked to this step in the database

Genes (151): Pavir.9NG204219, Pavir.2NG386100, Pavir.2NG534600, Pavir.9NG152546, Pavir.J683412, Pavir.J684212, Pavir.J684412, Pavir.J684612, Pavir.J684812, Pavir.J685512, Pavir.J685712, Pavir.4KG103800, Pavir.4KG391600, Pavir.4KG104115, Pavir.4KG227900, Pavir.J683578, Pavir.J668200, Pavir.J668301, Pavir.J668401, Pavir.J669101, Pavir.2KG411726, Pavir.6NG137800, Pavir.2KG513100, Pavir.2KG283332, Pavir.6NG351500, Pavir.2KG562500, Pavir.6NG036000, Pavir.6NG359900, Pavir.6NG340900, Pavir.2KG265474, Pavir.J010728, Pavir.J012963, Pavir.J014751, Pavir.J022797, Pavir.J026373, Pavir.J029055, Pavir.J029949, Pavir.J030843, Pavir.J031737, Pavir.J032631, Pavir.J033972, Pavir.J035760, Pavir.J037101, Pavir.J064512, Pavir.J112136, Pavir.J219601, Pavir.J219801, Pavir.J220801, Pavir.J221001, Pavir.J221301, Pavir.J221601, Pavir.1NG247000, Pavir.2KG332402, Pavir.2KG562700, Pavir.1NG558100, Pavir.2KG490200, Pavir.1NG022900, Pavir.1NG381619, Pavir.2KG564700, Pavir.2KG444500, Pavir.5NG586781, Pavir.5NG479300, Pavir.5NG588800, Pavir.3NG079645, Pavir.5NG194200, Pavir.5NG531200, Pavir.5NG356200, Pavir.5NG479600, Pavir.5NG633400, Pavir.5NG571600, Pavir.9KG031612, Pavir.9KG307192, Pavir.9KG419800, Pavir.3NG258077, Pavir.9KG046700, Pavir.9KG643600, Pavir.3NG258270, Pavir.9KG233600, Pavir.6KG082835, Pavir.6KG354700, Pavir.6KG405900, Pavir.6KG269200, Pavir.6KG409400, Pavir.9KG307600, Pavir.9KG311163, Pavir.9KG312900, Pavir.3KG447500, Pavir.6KG036200, Pavir.6KG083470, Pavir.6KG115735, Pavir.J683528, Pavir.J683628, Pavir.3KG377299, Pavir.3KG353300, Pavir.1KG290800, Pavir.1KG147754, Pavir.1KG319300, Pavir.1KG543600, Pavir.5KG573500, Pavir.5KG765900, Pavir.J683218, Pavir.J683518, Pavir.J683549, Pavir.5KG469100, Pavir.5KG692400, Pavir.5KG612542, Pavir.5KG766600, Pavir.5KG292400, Pavir.5KG212300, Pavir.9NG723600, Pavir.9NG612900, Pavir.5KG170028, Pavir.9NG204146, Pavir.8NG245001, Pavir.9NG723300, Pavir.5KG247900, Pavir.5KG269000, Pavir.5KG523214, Pavir.2NG362000, Pavir.2NG409700, Pavir.9NG759177, Pavir.J683438, Pavir.J683638, Pavir.J683838, Pavir.2NG566800, Pavir.9NG366900, Pavir.4NG289100, Pavir.2NG607300, Pavir.2NG524200, Pavir.9NG074300, Pavir.9NG819200, Pavir.4NG089600, Pavir.9NG137700, Pavir.2NG609400, Pavir.9NG362614, Pavir.2NG498200, Pavir.9NG723400, Pavir.2NG166103, Pavir.9NG155100, Pavir.4NG159062, Pavir.7KG299500, Pavir.7KG299700, Pavir.7KG386900, Pavir.7KG332300, Pavir.1NG441700, Pavir.1KG464600, Pavir.1KG139300, Pavir.7NG319500, Pavir.7NG431400, Pavir.7NG319800, Pavir.7NG319900

Pathway name: aerobic respiration III (alternative oxidase pathway)

Identifier: PWY-4302
Synonyms: aerobic respiration -- electron donor III; alternative oxidase pathway
Pathway class: Aerobic Respiration; Electron Transfer Chains
Evidence in the reference record: computational

Summary (from the reference record of this pathway):
The alternative terminal oxidase pathway is found in the mitochondrial respiratory chain of plants (also known as the electron transport chain, or ETC), as well as some fungi and protists [PMID 9349280, 9426242, 12228600, 10981696, 11405094], but is absent from animal mitochondria. Unlike the cytochrome respiratory pathway (see aerobic respiration I (cytochrome c)), the alternative pathway is not coupled to synthesis of ATP and is not inhibited by cyanide. It is however inhibited by substituted hydroxamic acids such as salicylhydroxamic acid (SHAM) and n-propyl-gallate. Alternative oxidase (AOX) activity was first described as oxygen consumption in the presence of cyanide from the study of lily pollen and was later found in high levels in the thermogenic inflorescences of the unusual group of plants belonging to the family Araceae. In this family AOX allows rapid, uncoupled respiration, leading to a characteristic heating of the inflorescence. This process, also known as thermogenesis, uses the heat produced during flowering to volatize a compound that attracts pollinating insects. In other, more typical plant species, AOX activity has been proposed to be involved in response to oxidative stress. There, AOX would be used to minimize the formation of reactive oxygen species by preventing the overreduction of the ETC. The pathway has drawn special interest as a target for anti-parasite therapeutics since it was shown to play a key role in the respiration of the trypanosome, better known as the causative agent of African sleeping sickness [PMID 7581322]. The alternative pathway branches from the cytochrome pathway in the inner mitochondrial membrane at the ubiquinone pool and passes electrons to a single terminal oxidase, the alternative oxidase. This protein reduces molecular oxygen to water in a single four-electron transfer step. The electron transport through the alternative oxidase from ubiquinone to water does not contribute to the transmembrane potential and wastes two of the three coupling sites that are part of the cytochrome pathway. Some energy production is nevertheless achieved through the phosphorylating potential of NADH dehydrogenase (complex I) [PMID 15012279]. Note: The existence of this pathway in poplar has been computationally predicted. A preliminary review by a curator, based on various criteria, indicates that the pathway might be relevant in poplar. Nevertheless, the existence of this pathway in poplar has not been experimentally verified. For more information on the pathway please refer to the corresponding PlantCyc pathway linked to this page.
